A KEGG organism pathway
Organism: Drosophila erecta (Eukaryotes > Animals > Insects > Diptera)
Genes are placed on KEGG's reference pathway by orthology. The organism may not use every step.

[Interactions and regulation (reference wiring, genes placed by orthology)]
raptor binds Tor.
Tor binds Lst8.
The complex of raptor + Tor + Lst8 inhibits the complex of Atg1 + 6552967 [ATG13] + Atg101 by phosphorylation.
The complex of raptor + Tor + Lst8 activates Tap42.
Tap42 activates mts.
mts inhibits the complex of Atg1 + 6552967 [ATG13] + Atg101 by dephosphorylation.
Atg1 activates 6552967 [ATG13].
6552967 [ATG13] binds Atg101.
Pi3K59F activates 1-Phosphatidyl-D-myo-inositol by phosphorylation.
Atg10 activates Atg12.
Atg5 binds Atg12.
Atg16 binds the complex of Atg12 + Atg5.
The complex of Atg16 + Atg12 + Atg5 indirectly activates Atg8a/6552119 [GABARAP].
The complex of Atg16 + Atg12 + Atg5 activates Atg3.
Atg3 activates Atg8a/6552119 [GABARAP].
Atg4a/Atg4b activates Atg8a/6552119 [GABARAP].
Atg4a/Atg4b inhibits the complex of Atg8a/6552119 [GABARAP] + Phosphatidylethanolamine.
Atg7 activates Atg12 and Atg8a/6552119 [GABARAP].

[Genes]
raptor (26526319): regulatory-associated protein of mTOR [K07204]
Tor (6541133): serine/threonine-protein kinase Tor [K07203; EC 2.7.11.1]
Lst8 (6549779): protein LST8 homolog [K08266]
Atg1 (6545460): serine/threonine-protein kinase unc-51 isoform X2 [K08269; EC 2.7.11.1]
6552967: autophagy-related protein 13 homolog [K08331]
Atg101 (26526357): autophagy-related protein 101 [K19730]
Tap42 (6541871): immunoglobulin-binding protein 1 [K17606]
mts (6541132): serine/threonine-protein phosphatase PP2A [K04382; EC 3.1.3.16]
Atg9 (6548534): autophagy-related protein 9A [K17907]
6546291: autophagy-related protein 2 homolog A [K17906]
Atg18a (6543762): WD repeat domain phosphoinositide-interacting protein 2 isoform X4 [K17908]
6548862: WD repeat domain phosphoinositide-interacting protein 2 [K17908]
Atg6 (6554999): beclin-1-like protein [K08334]
Pi3K59F (6547886): phosphatidylinositol 3-kinase catalytic subunit type 3 [K00914; EC 2.7.1.137]
Vps15 (6552416): phosphoinositide 3-kinase regulatory subunit 4 isoform X1 [K08333; EC 2.7.11.1]
Atg12 (6544792): autophagy protein 12-like [K08336]
Atg5 (6551683): autophagy protein 5 [K08339]
Atg16 (6554466): autophagy-related protein 16 isoform X2 [K17890]
Atg7 (6546635): ubiquitin-like modifier-activating enzyme ATG7 [K08337]
Atg10 (6541004): ubiquitin-like-conjugating enzyme ATG10 [K17888]
Atg3 (6546069): ubiquitin-like-conjugating enzyme ATG3 [K08343]
Atg8a (6551398): gamma-aminobutyric acid receptor-associated protein [K08341]
6552119: gamma-aminobutyric acid receptor-associated protein [K08341]
Atg4a (6541016): cysteine protease ATG4B [K08342; EC 3.4.22.-]
Atg4b (6553093): cysteine protease ATG4C [K08342; EC 3.4.22.-]

Name of this pathway: Autophagy - other - Drosophila erecta
KEGG pathway der04136
Class: Cellular Processes > Transport and catabolism

Autophagy is a degradative pathway for the removal of cytoplasmic materials in eukaryotic cells, and is characterized by the formation of a double-membrane structure called the autophagosome, either in a housekeeping capacity or during stress and senescence. The process of autophagy could be divided into several stages: induction, vesicle nucleation, elongation and closure, and fusion and digestion. Most essential autophagic machineries are conserved throughout eukaryotes (see map04140 for animals and map04138 for fungi). This map is for other eukaryotes including plants and protists, where autophagy related genes (ATGs) play similar roles in the life cycle. However, autophagy has been relatively less studied in lower eukaryotes.
